Organism: Acer truncatum
Source: MapMan bin assignment (PLAZA 5.0)

Genes assigned to this bin (13):
Atru.chr9.2325, Atru.chr9.2328, Atru.chr1.3490, Atru.chr1.3488, Atru.chr2.1359, Atru.BG.293.p, Atru.chr7.1469, Atru.chr2.1324, Atru.chr1.3494, Atru.chr11.2421, Atru.chr7.97, Atru.chr2.1370, Atru.chr2.1535

MapMan bin: Protein modification > phosphorylation > protein aspartate phosphatase superfamily > FCP phosphatase families > subcluster H/CPL3-4 phosphatase
Identifier: 18.4.26.1.6
Parent bin: Protein modification > phosphorylation > protein aspartate phosphatase superfamily > FCP phosphatase families
